EMBL GEMs Nafulsella turpanensis ZLM 10: Glycerophospholipid metabolism
Organism: Nafulsella turpanensis ZLM 10
100 reactions and 12 genes.
The model file names no subsystems; reactions are grouped by the subsystem or pathway that their identifiers have in BiGG, VMH, KEGG or MetaCyc, so a group may be only a fragment of its pathway.

1. 2-acyl-glycerophospho-glycerol acyltransferase (n-C12:0) (2AGPGAT120)
   2-Acyl-sn-glycero-3-phosphoglycerol (n-C12:0) + ATP + Dodecanoate (n-C12:0) -> AMP + Phosphatidylglycerol (didodecanoyl, n-C12:0) + Diphosphate  (cytosol)

2. Glycerophosphodiester phosphodiesterase (Glycerophosphoglycerol) (GPDDA4), EC 3.1.4.46
   Glycerophosphoglycerol + H2O -> Glycerol + Glycerol 3-phosphate + H+  (cytosol)
   Genes: WP_017730295.1 or WP_017732397.1

3. Glycerol-3-phosphate acyltransferase (C12:0) (G3PAT120), EC 2.3.1.15
   Dodecanoyl-ACP (n-C12:0ACP) + Glycerol 3-phosphate -> 1-dodecanoyl-sn-glycerol 3-phosphate + Acyl carrier protein  (cytosol)

4. 1-tetradecanoyl-sn-glycerol 3-phosphate O-acyltransferase (n-C12:0) (AGPAT120), EC 2.3.1.51
   1-dodecanoyl-sn-glycerol 3-phosphate + Dodecanoyl-ACP (n-C12:0ACP) -> Acyl carrier protein + 1,2-didodecanoyl-sn-glycerol 3-phosphate  (cytosol)
   Genes: WP_017730413.1 or WP_017732141.1

5. CDP-diacylglycerol synthetase (n-C12:0) (DASYN120), EC 2.7.7.41
   CTP + H+ + 1,2-didodecanoyl-sn-glycerol 3-phosphate -> CDP-1,2-didodecanoylglycerol + Diphosphate  (cytosol)
   Genes: WP_017730638.1 or WP_026135477.1

6. Phosphatidylglycerol synthase (n-C12:0) (PGSA120), EC 2.7.8.5
   CDP-1,2-didodecanoylglycerol + Glycerol 3-phosphate -> CMP + H+ + Phosphatidylglycerophosphate (didodecanoyl, n-C12:0)  (cytosol)

7. Phosphatidylserine syntase (n-C12:0) (PSSA120), EC 2.7.8.8
   CDP-1,2-didodecanoylglycerol + L-Serine -> CMP + H+ + Phosphatidylserine (didodecanoyl, n-C12:0)  (cytosol)
   Genes: WP_017732060.1

8. Phosphatidylserine decarboxylase (n-C12:0) (PSD120), EC 4.1.1.65
   H+ + Phosphatidylserine (didodecanoyl, n-C12:0) -> CO2 + Phosphatidylethanolamine (didodecanoyl, n-C12:0)  (cytosol)
   Genes: WP_017730260.1

9. Glycerol-3-phosphate acyltransferase (C14:0) (G3PAT140), EC 2.3.1.15
   Glycerol 3-phosphate + Myristoyl-ACP (n-C14:0ACP) -> 1-tetradecanoyl-sn-glycerol 3-phosphate + Acyl carrier protein  (cytosol)

10. 1-tetradecanoyl-sn-glycerol 3-phosphate O-acyltransferase (n-C14:0) (AGPAT140), EC 2.3.1.51
   1-tetradecanoyl-sn-glycerol 3-phosphate + Myristoyl-ACP (n-C14:0ACP) -> Acyl carrier protein + 1,2-ditetradecanoyl-sn-glycerol 3-phosphate  (cytosol)
   Genes: WP_017730413.1 or WP_017732141.1

11. CDP-diacylglycerol synthetase (n-C14:0) (DASYN140), EC 2.7.7.41
   CTP + H+ + 1,2-ditetradecanoyl-sn-glycerol 3-phosphate -> CDP-1,2-ditetradecanoylglycerol + Diphosphate  (cytosol)
   Genes: WP_017730638.1 or WP_026135477.1

12. Phosphatidylglycerol synthase (n-C14:0) (PGSA140)
   CDP-1,2-ditetradecanoylglycerol + Glycerol 3-phosphate -> CMP + H+ + Phosphatidylglycerophosphate (ditetradecanoyl, n-C14:0)  (cytosol)

13. Phosphatidylglycerol phosphate phosphatase (n-C14:0) (PGPP140)
   H2O + Phosphatidylglycerophosphate (ditetradecanoyl, n-C14:0) -> Phosphatidylglycerol (ditetradecanoyl, n-C14:0) + Phosphate  (cytosol)

14. Phosphatidylserine syntase (n-C14:0) (PSSA140)
   CDP-1,2-ditetradecanoylglycerol + L-Serine -> CMP + H+ + Phosphatidylserine (ditetradecanoyl, n-C14:0)  (cytosol)
   Genes: WP_017732060.1

15. Phosphatidylserine decarboxylase (n-C14:0) (PSD140)
   H+ + Phosphatidylserine (ditetradecanoyl, n-C14:0) -> CO2 + Phosphatidylethanolamine (ditetradecanoyl, n-C14:0)  (cytosol)
   Genes: WP_017730260.1

16. Glycerol-3-phosphate acyltransferase (C14:1) (G3PAT141), EC 2.3.1.15
   Glycerol 3-phosphate + Cis-tetradec-7-enoyl-[acyl-carrier protein] (n-C14:1) -> 1-tetradec-7-enoyl-sn-glycerol 3-phosphate + Acyl carrier protein  (cytosol)

17. 1-tetradec-7-enoyl-sn-glycerol 3-phosphate O-acyltransferase (n-C14:1) (AGPAT141), EC 2.3.1.51
   1-tetradec-7-enoyl-sn-glycerol 3-phosphate + Cis-tetradec-7-enoyl-[acyl-carrier protein] (n-C14:1) -> Acyl carrier protein + 1,2-ditetradec-7-enoyl-sn-glycerol 3-phosphate  (cytosol)
   Genes: WP_017730413.1

18. CDP-diacylglycerol synthetase (n-C14:1) (DASYN141), EC 2.7.7.41
   CTP + H+ + 1,2-ditetradec-7-enoyl-sn-glycerol 3-phosphate -> CDP-1,2-ditetradec-7-enoylglycerol + Diphosphate  (cytosol)
   Genes: WP_026135477.1

19. Phosphatidylglycerol synthase (n-C14:1) (PGSA141)
   CDP-1,2-ditetradec-7-enoylglycerol + Glycerol 3-phosphate -> CMP + H+ + Phosphatidylglycerophosphate (ditetradec-7-enoyl, n-C14:1)  (cytosol)

20. Phosphatidylglycerol phosphate phosphatase (n-C14:1) (PGPP141)
   H2O + Phosphatidylglycerophosphate (ditetradec-7-enoyl, n-C14:1) -> Phosphatidylglycerol (ditetradec-7-enoyl, n-C14:1) + Phosphate  (cytosol)

21. Phosphatidylserine syntase (n-C14:1) (PSSA141)
   CDP-1,2-ditetradec-7-enoylglycerol + L-Serine -> CMP + H+ + Phosphatidylserine (ditetradec-7-enoyl, n-C14:1)  (cytosol)
   Genes: WP_017732060.1

22. Phosphatidylserine decarboxylase (n-C14:1) (PSD141)
   H+ + Phosphatidylserine (ditetradec-7-enoyl, n-C14:1) -> CO2 + Phosphatidylethanolamine (ditetradec-7-enoyl, n-C14:1)  (cytosol)
   Genes: WP_017730260.1

23. Glycerol-3-phosphate acyltransferase (C16:0) (G3PAT160), EC 2.3.1.15
   Glycerol 3-phosphate + Palmitoyl-ACP (n-C16:0ACP) -> 1-hexadecanoyl-sn-glycerol 3-phosphate + Acyl carrier protein  (cytosol)

24. 1-hexadecanoyl-sn-glycerol 3-phosphate O-acyltransferase (n-C16:0) (AGPAT160), EC 2.3.1.51
   1-hexadecanoyl-sn-glycerol 3-phosphate + Palmitoyl-ACP (n-C16:0ACP) -> Acyl carrier protein + 1,2-dihexadecanoyl-sn-glycerol 3-phosphate  (cytosol)
   Genes: WP_017730413.1 or WP_017732141.1

25. CDP-diacylglycerol synthetase (n-C16:0) (DASYN160), EC 2.7.7.41
   CTP + H+ + 1,2-dihexadecanoyl-sn-glycerol 3-phosphate -> CDP-1,2-dihexadecanoylglycerol + Diphosphate  (cytosol)
   Genes: WP_017730638.1 or WP_026135477.1

26. Phosphatidylglycerol synthase (n-C16:0) (PGSA160), EC 2.7.8.5
   CDP-1,2-dihexadecanoylglycerol + Glycerol 3-phosphate -> CMP + H+ + Phosphatidylglycerophosphate (dihexadecanoyl, n-C16:0)  (cytosol)

27. Phosphatidylglycerol phosphate phosphatase (n-C16:0) (PGPP160), EC 3.1.3.27
   H2O + Phosphatidylglycerophosphate (dihexadecanoyl, n-C16:0) -> Phosphatidylglycerol (dihexadecanoyl, n-C16:0) + Phosphate  (cytosol)

28. Phosphatidylserine syntase (n-C16:0) (PSSA160), EC 2.7.8.8
   CDP-1,2-dihexadecanoylglycerol + L-Serine -> CMP + H+ + Phosphatidylserine (dihexadecanoyl, n-C16:0)  (cytosol)
   Genes: WP_017732060.1

29. Phosphatidylserine decarboxylase (n-C16:0) (PSD160), EC 4.1.1.65
   H+ + Phosphatidylserine (dihexadecanoyl, n-C16:0) -> CO2 + Phosphatidylethanolamine (dihexadecanoyl, n-C16:0)  (cytosol)
   Genes: WP_017730260.1

30. Glycerol-3-phosphate acyltransferase (C16:1) (G3PAT161), EC 2.3.1.15
   Glycerol 3-phosphate + Cis-hexadec-9-enoyl-[acyl-carrier protein] (n-C16:1) -> 1-hexadec-9-enoyl-sn-glycerol 3-phosphate + Acyl carrier protein  (cytosol)

31. 1-hexadec-7-enoyl-sn-glycerol 3-phosphate O-acyltransferase (n-C16:1) (AGPAT161), EC 2.3.1.51
   1-hexadec-9-enoyl-sn-glycerol 3-phosphate + Cis-hexadec-9-enoyl-[acyl-carrier protein] (n-C16:1) -> Acyl carrier protein + 1,2-dihexadec-9-enoyl-sn-glycerol 3-phosphate  (cytosol)
   Genes: WP_017730413.1 or WP_017732141.1

32. CDP-diacylglycerol synthetase (n-C16:1) (DASYN161), EC 2.7.7.41
   CTP + H+ + 1,2-dihexadec-9-enoyl-sn-glycerol 3-phosphate -> CDP-1,2-dihexadec-9-enoylglycerol + Diphosphate  (cytosol)
   Genes: WP_017730638.1 or WP_026135477.1

33. Phosphatidylglycerol synthase (n-C16:1) (PGSA161), EC 2.7.8.5
   CDP-1,2-dihexadec-9-enoylglycerol + Glycerol 3-phosphate -> CMP + H+ + Phosphatidylglycerophosphate (dihexadec-9-enoyl, n-C16:1)  (cytosol)

34. Phosphatidylglycerol phosphate phosphatase (n-C16:1) (PGPP161), EC 3.1.3.27
   H2O + Phosphatidylglycerophosphate (dihexadec-9-enoyl, n-C16:1) -> Phosphatidylglycerol (dihexadec-9-enoyl, n-C16:1) + Phosphate  (cytosol)

35. Phosphatidylserine syntase (n-C16:1) (PSSA161), EC 2.7.8.8
   CDP-1,2-dihexadec-9-enoylglycerol + L-Serine -> CMP + H+ + Phosphatidylserine (dihexadec-9-enoyl, n-C16:1)  (cytosol)
   Genes: WP_017732060.1

36. Phosphatidylserine decarboxylase (n-C16:1) (PSD161), EC 4.1.1.65
   H+ + Phosphatidylserine (dihexadec-9-enoyl, n-C16:1) -> CO2 + Phosphatidylethanolamine (dihexadec-9enoyl, n-C16:1)  (cytosol)
   Genes: WP_017730260.1

37. Glycerol-3-phosphate acyltransferase (C18:0) (G3PAT180), EC 2.3.1.15
   Glycerol 3-phosphate + Octadecanoyl-ACP (n-C18:0ACP) -> 1-octadecanoyl-sn-glycerol 3-phosphate + Acyl carrier protein  (cytosol)

38. 1-octadecanoyl-sn-glycerol 3-phosphate O-acyltransferase (n-C18:0) (AGPAT180), EC 2.3.1.51
   1-octadecanoyl-sn-glycerol 3-phosphate + Octadecanoyl-ACP (n-C18:0ACP) -> Acyl carrier protein + 1,2-dioctadecanoyl-sn-glycerol 3-phosphate  (cytosol)
   Genes: WP_017730413.1 or WP_017732141.1

39. CDP-diacylglycerol synthetase (n-C18:0) (DASYN180), EC 2.7.7.41
   CTP + H+ + 1,2-dioctadecanoyl-sn-glycerol 3-phosphate -> CDP-1,2-dioctadecanoylglycerol + Diphosphate  (cytosol)
   Genes: WP_017730638.1 or WP_026135477.1

40. Phosphatidylglycerol synthase (n-C18:0) (PGSA180), EC 2.7.8.5
   CDP-1,2-dioctadecanoylglycerol + Glycerol 3-phosphate -> CMP + H+ + Phosphatidylglycerophosphate (dioctadecanoyl, n-C18:0)  (cytosol)

41. Phosphatidylglycerol phosphate phosphatase (n-C18:0) (PGPP180), EC 3.1.3.27
   H2O + Phosphatidylglycerophosphate (dioctadecanoyl, n-C18:0) -> Phosphatidylglycerol (dioctadecanoyl, n-C18:0) + Phosphate  (cytosol)

42. Phosphatidylserine syntase (n-C18:0) (PSSA180), EC 2.7.8.8
   CDP-1,2-dioctadecanoylglycerol + L-Serine -> CMP + H+ + Phosphatidylserine (dioctadecanoyl, n-C18:0)  (cytosol)
   Genes: WP_017732060.1

43. Phosphatidylserine decarboxylase (n-C18:0) (PSD180), EC 4.1.1.65
   H+ + Phosphatidylserine (dioctadecanoyl, n-C18:0) -> CO2 + Phosphatidylethanolamine (dioctadecanoyl, n-C18:0)  (cytosol)
   Genes: WP_017730260.1

44. Glycerol-3-phosphate acyltransferase (C18:1) (G3PAT181), EC 2.3.1.15
   Glycerol 3-phosphate + Cis-octadec-11-enoyl-[acyl-carrier protein] (n-C18:1) -> 1-octadec-11-enoyl-sn-glycerol 3-phosphate + Acyl carrier protein  (cytosol)

45. 1-octadec-7-enoyl-sn-glycerol 3-phosphate O-acyltransferase (n-C18:1) (AGPAT181), EC 2.3.1.51
   1-octadec-11-enoyl-sn-glycerol 3-phosphate + Cis-octadec-11-enoyl-[acyl-carrier protein] (n-C18:1) -> Acyl carrier protein + 1,2-dioctadec-11-enoyl-sn-glycerol 3-phosphate  (cytosol)
   Genes: WP_017730413.1 or WP_017732141.1

46. CDP-diacylglycerol synthetase (n-C18:1) (DASYN181), EC 2.7.7.41
   CTP + H+ + 1,2-dioctadec-11-enoyl-sn-glycerol 3-phosphate -> CDP-1,2-dioctadec-11-enoylglycerol + Diphosphate  (cytosol)
   Genes: WP_017730638.1 or WP_026135477.1

47. Phosphatidylglycerol synthase (n-C18:1) (PGSA181), EC 2.7.8.5
   CDP-1,2-dioctadec-11-enoylglycerol + Glycerol 3-phosphate -> CMP + H+ + Phosphatidylglycerophosphate (dioctadec-11-enoyl, n-C18:1)  (cytosol)

48. Phosphatidylglycerol phosphate phosphatase (n-C18:1) (PGPP181), EC 3.1.3.27
   H2O + Phosphatidylglycerophosphate (dioctadec-11-enoyl, n-C18:1) -> Phosphatidylglycerol (dioctadec-11-enoyl, n-C18:1) + Phosphate  (cytosol)

49. Phosphatidylserine syntase (n-C18:1) (PSSA181), EC 2.7.8.8
   CDP-1,2-dioctadec-11-enoylglycerol + L-Serine -> CMP + H+ + Phosphatidylserine (dioctadec-11-enoyl, n-C18:1)  (cytosol)
   Genes: WP_017732060.1

50. Phosphatidylserine decarboxylase (n-C18:1) (PSD181), EC 4.1.1.65
   H+ + Phosphatidylserine (dioctadec-11-enoyl, n-C18:1) -> CO2 + Phosphatidylethanolamine (dioctadec-11-enoyl, n-C18:1)  (cytosol)
   Genes: WP_017730260.1

51. Glycerol-3-phosphate dehydrogenase (NAD) (G3PD1), EC 1.1.1.94
   Glycerol 3-phosphate + Nicotinamide adenine dinucleotide <-> Dihydroxyacetone phosphate + H+ + Nicotinamide adenine dinucleotide - reduced  (cytosol)
   Genes: WP_017733464.1 or WP_026135428.1

52. Lysophospholipase L2 (2-acylglycerophosphoethanolamine, n-C16:0) (LPLIPAL2E160), EC 3.1.1.5
   2-Acyl-sn-glycero-3-phosphoethanolamine (n-C16:0) + H2O -> Sn-Glycero-3-phosphoethanolamine + H+ + Hexadecanoate (n-C16:0)  (cytosol)
   Genes: WP_017732581.1

53. Glycerophosphodiester phosphodiesterase (Glycerophosphoethanolamine) (GPDDA2), EC 3.1.4.46
   Sn-Glycero-3-phosphoethanolamine + H2O -> Ethanolamine + Glycerol 3-phosphate + H+  (cytosol)
   Genes: WP_017730295.1 or WP_017732397.1

54. Lysophospholipase L2 (2-acylglycerophosphoethanolamine, n-C18:0) (LPLIPAL2E180), EC 3.1.1.5
   2-Acyl-sn-glycero-3-phosphoethanolamine (n-C18:0) + H2O -> Sn-Glycero-3-phosphoethanolamine + H+ + Octadecanoate (n-C18:0)  (cytosol)
   Genes: WP_017732581.1

55. Phosphatidylglycerol phosphate phosphatase (periplasm, n-C14:0) (PGPP120pp), EC 3.1.3.27
   H2O + Phosphatidylglycerophosphate (didodecanoyl, n-C12:0) -> Phosphatidylglycerol (didodecanoyl, n-C12:0) + Phosphate  (periplasm)

56. Phospholipase A1 (phosphatidylglycerol, n-C12:0) (periplasm) (PLIPA1G120pp)
   H2O + Phosphatidylglycerol (didodecanoyl, n-C12:0) -> 2-Acyl-sn-glycero-3-phosphoglycerol (n-C12:0) + Dodecanoate (n-C12:0) + H+  (periplasm)

57. Phospholipase A2 (phosphatidylglycerol, n-C12:0) (periplasm) (PLIPA2G120pp)
   H2O + Phosphatidylglycerol (didodecanoyl, n-C12:0) -> 1-Acyl-sn-glycero-3-phosphoglycerol (n-C12:0) + Dodecanoate (n-C12:0) + H+  (periplasm)

58. Lysophospholipase L1 (2-acylglycerophosphoglycerol, n-C12:0) (periplasm) (LPLIPAL1G120pp)
   1-Acyl-sn-glycero-3-phosphoglycerol (n-C12:0) + H2O -> Dodecanoate (n-C12:0) + Glycerophosphoglycerol + H+  (periplasm)
   Genes: WP_040664179.1

59. Glycerophosphodiester phosphodiesterase (Glycerophosphoglycerol) (GPDDA4pp), EC 3.1.4.46
   Glycerophosphoglycerol + H2O -> Glycerol + Glycerol 3-phosphate + H+  (periplasm)

60. Phosphatidylglycerol phosphate phosphatase (periplasm, n-C14:1) (PGPP141pp)
   H2O + Phosphatidylglycerophosphate (ditetradec-7-enoyl, n-C14:1) -> Phosphatidylglycerol (ditetradec-7-enoyl, n-C14:1) + Phosphate  (periplasm)

61. Phospholipase A2 (phosphatidylglycerol, n-C14:1) (periplasm) (PLIPA2G141pp)
   H2O + Phosphatidylglycerol (ditetradec-7-enoyl, n-C14:1) -> 1-Acyl-sn-glycero-3-phosphoglycerol (n-C14:1) + H+ + Tetradecenoate (n-C14:1)  (periplasm)

62. Lysophospholipase L1 (2-acylglycerophosphoglycerol, n-C14:1) (periplasm) (LPLIPAL1G141pp)
   1-Acyl-sn-glycero-3-phosphoglycerol (n-C14:1) + H2O -> Glycerophosphoglycerol + H+ + Tetradecenoate (n-C14:1)  (periplasm)
   Genes: WP_040664179.1

63. Phospholipase A2 (phosphatidate, n-C12:0) (periplasm) (PLIPA2A120pp), EC 3.1.1.4
   H2O + 1,2-didodecanoyl-sn-glycerol 3-phosphate -> 1-dodecanoyl-sn-glycerol 3-phosphate + Dodecanoate (n-C12:0) + H+  (periplasm)

64. Lysophospholipase L1 (2-acylglycerophosphotidate, n-C12:0) (periplasm) (LPLIPAL1A120pp), EC 3.1.1.5
   1-dodecanoyl-sn-glycerol 3-phosphate + H2O -> Dodecanoate (n-C12:0) + Glycerol 3-phosphate + H+  (periplasm)
   Genes: WP_040664179.1

65. Phospholipase A2 (phosphatidate, n-C14:0) (periplasm) (PLIPA2A140pp), EC 3.1.1.4
   H2O + 1,2-ditetradecanoyl-sn-glycerol 3-phosphate -> 1-tetradecanoyl-sn-glycerol 3-phosphate + H+ + Tetradecanoate (n-C14:0)  (periplasm)

66. Lysophospholipase L1 (2-acylglycerophosphotidate, n-C14:0) (periplasm) (LPLIPAL1A140pp), EC 3.1.1.5
   1-tetradecanoyl-sn-glycerol 3-phosphate + H2O -> Glycerol 3-phosphate + H+ + Tetradecanoate (n-C14:0)  (periplasm)
   Genes: WP_040664179.1

67. Phospholipase A2 (phosphatidate, n-C14:1) (periplasm) (PLIPA2A141pp), EC 3.1.1.4
   H2O + 1,2-ditetradec-7-enoyl-sn-glycerol 3-phosphate -> 1-tetradec-7-enoyl-sn-glycerol 3-phosphate + H+ + Tetradecenoate (n-C14:1)  (periplasm)

68. Lysophospholipase L1 (2-acylglycerophosphotidate, n-C14:1) (periplasm) (LPLIPAL1A141pp), EC 3.1.1.5
   1-tetradec-7-enoyl-sn-glycerol 3-phosphate + H2O -> Glycerol 3-phosphate + H+ + Tetradecenoate (n-C14:1)  (periplasm)
   Genes: WP_040664179.1

69. Phospholipase A2 (phosphatidate, n-C16:0) (periplasm) (PLIPA2A160pp), EC 3.1.1.4
   H2O + 1,2-dihexadecanoyl-sn-glycerol 3-phosphate -> 1-hexadecanoyl-sn-glycerol 3-phosphate + H+ + Hexadecanoate (n-C16:0)  (periplasm)

70. Lysophospholipase L1 (2-acylglycerophosphotidate, n-C16:0) (periplasm) (LPLIPAL1A160pp), EC 3.1.1.5
   1-hexadecanoyl-sn-glycerol 3-phosphate + H2O -> Glycerol 3-phosphate + H+ + Hexadecanoate (n-C16:0)  (periplasm)
   Genes: WP_040664179.1

71. Phospholipase A2 (phosphatidate, n-C16:1) (periplasm) (PLIPA2A161pp)
   H2O + 1,2-dihexadec-9-enoyl-sn-glycerol 3-phosphate -> 1-hexadec-9-enoyl-sn-glycerol 3-phosphate + H+ + Hexadecenoate (n-C16:1)  (periplasm)

72. Lysophospholipase L1 (2-acylglycerophosphotidate, n-C16:1) (periplasm) (LPLIPAL1A161pp)
   1-hexadec-9-enoyl-sn-glycerol 3-phosphate + H2O -> Glycerol 3-phosphate + H+ + Hexadecenoate (n-C16:1)  (periplasm)
   Genes: WP_040664179.1

73. Phospholipase A2 (phosphatidate, n-C18:0) (periplasm) (PLIPA2A180pp), EC 3.1.1.4
   H2O + 1,2-dioctadecanoyl-sn-glycerol 3-phosphate -> 1-octadecanoyl-sn-glycerol 3-phosphate + H+ + Octadecanoate (n-C18:0)  (periplasm)

74. Lysophospholipase L1 (2-acylglycerophosphotidate, n-C18:0) (periplasm) (LPLIPAL1A180pp), EC 3.1.1.5
   1-octadecanoyl-sn-glycerol 3-phosphate + H2O -> Glycerol 3-phosphate + H+ + Octadecanoate (n-C18:0)  (periplasm)
   Genes: WP_040664179.1

75. Phospholipase A2 (phosphatidate, n-C18:1) (periplasm) (PLIPA2A181pp)
   H2O + 1,2-dioctadec-11-enoyl-sn-glycerol 3-phosphate -> 1-octadec-11-enoyl-sn-glycerol 3-phosphate + H+ + Octadecenoate (n-C18:1)  (periplasm)

76. Lysophospholipase L1 (2-acylglycerophosphotidate, n-C18:1) (periplasm) (LPLIPAL1A181pp)
   1-octadec-11-enoyl-sn-glycerol 3-phosphate + H2O -> Glycerol 3-phosphate + H+ + Octadecenoate (n-C18:1)  (periplasm)
   Genes: WP_040664179.1

77. Phospholipase A2 (phosphatidylethanolamine, n-C12:0) (periplasm) (PLIPA2E120pp)
   H2O + Phosphatidylethanolamine (didodecanoyl, n-C12:0) -> 1-Acyl-sn-glycero-3-phosphoethanolamine (n-C12:0) + Dodecanoate (n-C12:0) + H+  (periplasm)

78. Lysophospholipase L1 (2-acylglycerophosphoethanolamine, n-C12:0) (periplasm) (LPLIPAL1E120pp)
   1-Acyl-sn-glycero-3-phosphoethanolamine (n-C12:0) + H2O -> Dodecanoate (n-C12:0) + Sn-Glycero-3-phosphoethanolamine + H+  (periplasm)
   Genes: WP_040664179.1

79. Phospholipase A2 (phosphatidylethanolamine, n-C14:0) (periplasm) (PLIPA2E140pp)
   H2O + Phosphatidylethanolamine (ditetradecanoyl, n-C14:0) -> 1-Acyl-sn-glycero-3-phosphoethanolamine (n-C14:0) + H+ + Tetradecanoate (n-C14:0)  (periplasm)

80. Lysophospholipase L1 (2-acylglycerophosphoethanolamine, n-C14:0) (periplasm) (LPLIPAL1E140pp)
   1-Acyl-sn-glycero-3-phosphoethanolamine (n-C14:0) + H2O -> Sn-Glycero-3-phosphoethanolamine + H+ + Tetradecanoate (n-C14:0)  (periplasm)
   Genes: WP_040664179.1

81. Phospholipase A2 (phosphatidylethanolamine, n-C14:1) (periplasm) (PLIPA2E141pp)
   H2O + Phosphatidylethanolamine (ditetradec-7-enoyl, n-C14:1) -> 1-Acyl-sn-glycero-3-phosphoethanolamine (n-C14:1) + H+ + Tetradecenoate (n-C14:1)  (periplasm)

82. Lysophospholipase L1 (2-acylglycerophosphoethanolamine, n-C14:1) (periplasm) (LPLIPAL1E141pp)
   1-Acyl-sn-glycero-3-phosphoethanolamine (n-C14:1) + H2O -> Sn-Glycero-3-phosphoethanolamine + H+ + Tetradecenoate (n-C14:1)  (periplasm)
   Genes: WP_040664179.1

83. Phospholipase A2 (phosphatidylethanolamine, n-C16:0) (periplasm) (PLIPA2E160pp)
   H2O + Phosphatidylethanolamine (dihexadecanoyl, n-C16:0) -> 1-Acyl-sn-glycero-3-phosphoethanolamine (n-C16:0) + H+ + Hexadecanoate (n-C16:0)  (periplasm)

84. Lysophospholipase L1 (2-acylglycerophosphoethanolamine, n-C16:0) (periplasm) (LPLIPAL1E160pp)
   1-Acyl-sn-glycero-3-phosphoethanolamine (n-C16:0) + H2O -> Sn-Glycero-3-phosphoethanolamine + H+ + Hexadecanoate (n-C16:0)  (periplasm)
   Genes: WP_040664179.1

85. Phospholipase A2 (phosphatidylethanolamine, n-C16:1) (periplasm) (PLIPA2E161pp)
   H2O + Phosphatidylethanolamine (dihexadec-9enoyl, n-C16:1) -> 1-Acyl-sn-glycero-3-phosphoethanolamine (n-C16:1) + H+ + Hexadecenoate (n-C16:1)  (periplasm)

86. Lysophospholipase L1 (2-acylglycerophosphoethanolamine, n-C16:1) (periplasm) (LPLIPAL1E161pp)
   1-Acyl-sn-glycero-3-phosphoethanolamine (n-C16:1) + H2O -> Sn-Glycero-3-phosphoethanolamine + H+ + Hexadecenoate (n-C16:1)  (periplasm)
   Genes: WP_040664179.1

87. Phospholipase A2 (phosphatidylethanolamine, n-C18:0) (periplasm) (PLIPA2E180pp)
   H2O + Phosphatidylethanolamine (dioctadecanoyl, n-C18:0) -> 1-Acyl-sn-glycero-3-phosphoethanolamine (n-C18:0) + H+ + Octadecanoate (n-C18:0)  (periplasm)

88. Lysophospholipase L1 (2-acylglycerophosphoethanolamine, n-C18:0) (periplasm) (LPLIPAL1E180pp)
   1-Acyl-sn-glycero-3-phosphoethanolamine (n-C18:0) + H2O -> Sn-Glycero-3-phosphoethanolamine + H+ + Octadecanoate (n-C18:0)  (periplasm)
   Genes: WP_040664179.1

89. Phospholipase A2 (phosphatidylethanolamine, n-C18:1) (periplasm) (PLIPA2E181pp)
   H2O + Phosphatidylethanolamine (dioctadec-11-enoyl, n-C18:1) -> 1-Acyl-sn-glycero-3-phosphoethanolamine (n-C18:1) + H+ + Octadecenoate (n-C18:1)  (periplasm)

90. Lysophospholipase L1 (2-acylglycerophosphoethanolamine, n-C18:1) (periplasm) (LPLIPAL1E181pp)
   1-Acyl-sn-glycero-3-phosphoethanolamine (n-C18:1) + H2O -> Sn-Glycero-3-phosphoethanolamine + H+ + Octadecenoate (n-C18:1)  (periplasm)
   Genes: WP_040664179.1

91. Phospholipase A2 (phosphatidylglycerol, n-C14:0) (periplasm) (PLIPA2G140pp)
   H2O + Phosphatidylglycerol (ditetradecanoyl, n-C14:0) -> 1-Acyl-sn-glycero-3-phosphoglycerol (n-C14:0) + H+ + Tetradecanoate (n-C14:0)  (periplasm)

92. Lysophospholipase L1 (2-acylglycerophosphoglycerol, n-C14:0) (periplasm) (LPLIPAL1G140pp)
   1-Acyl-sn-glycero-3-phosphoglycerol (n-C14:0) + H2O -> Glycerophosphoglycerol + H+ + Tetradecanoate (n-C14:0)  (periplasm)
   Genes: WP_040664179.1

93. Phospholipase A2 (phosphatidylglycerol, n-C16:0) (periplasm) (PLIPA2G160pp)
   H2O + Phosphatidylglycerol (dihexadecanoyl, n-C16:0) -> 1-Acyl-sn-glycero-3-phosphoglycerol (n-C16:0) + H+ + Hexadecanoate (n-C16:0)  (periplasm)

94. Lysophospholipase L1 (2-acylglycerophosphoglycerol, n-C16:0) (periplasm) (LPLIPAL1G160pp)
   1-Acyl-sn-glycero-3-phosphoglycerol (n-C16:0) + H2O -> Glycerophosphoglycerol + H+ + Hexadecanoate (n-C16:0)  (periplasm)
   Genes: WP_040664179.1

95. Phospholipase A2 (phosphatidylglycerol, n-C16:1) (periplasm) (PLIPA2G161pp)
   H2O + Phosphatidylglycerol (dihexadec-9-enoyl, n-C16:1) -> 1-Acyl-sn-glycero-3-phosphoglycerol (n-C16:1) + H+ + Hexadecenoate (n-C16:1)  (periplasm)

96. Lysophospholipase L1 (2-acylglycerophosphoglycerol, n-C16:1) (periplasm) (LPLIPAL1G161pp)
   1-Acyl-sn-glycero-3-phosphoglycerol (n-C16:1) + H2O -> Glycerophosphoglycerol + H+ + Hexadecenoate (n-C16:1)  (periplasm)
   Genes: WP_040664179.1

97. Phospholipase A2 (phosphatidylglycerol, n-C18:0) (periplasm) (PLIPA2G180pp)
   H2O + Phosphatidylglycerol (dioctadecanoyl, n-C18:0) -> 1-Acyl-sn-glycero-3-phosphoglycerol (n-C18:0) + H+ + Octadecanoate (n-C18:0)  (periplasm)

98. Lysophospholipase L1 (2-acylglycerophosphoglycerol, n-C18:0) (periplasm) (LPLIPAL1G180pp)
   1-Acyl-sn-glycero-3-phosphoglycerol (n-C18:0) + H2O -> Glycerophosphoglycerol + H+ + Octadecanoate (n-C18:0)  (periplasm)
   Genes: WP_040664179.1

99. Phospholipase A2 (phosphatidylglycerol, n-C18:1) (periplasm) (PLIPA2G181pp)
   H2O + Phosphatidylglycerol (dioctadec-11-enoyl, n-C18:1) -> 1-Acyl-sn-glycero-3-phosphoglycerol (n-C18:1) + H+ + Octadecenoate (n-C18:1)  (periplasm)

100. Lysophospholipase L1 (2-acylglycerophosphoglycerol, n-C18:1) (periplasm) (LPLIPAL1G181pp)
   1-Acyl-sn-glycero-3-phosphoglycerol (n-C18:1) + H2O -> Glycerophosphoglycerol + H+ + Octadecenoate (n-C18:1)  (periplasm)
   Genes: WP_040664179.1